MapMan bin: Nucleotide metabolism > pyrimidines > ribonucleotide anabolism > carbamoyl phosphate synthetase dimer
Species: Galdieria sulphuraria
Database: MapMan bin assignment (Mercator4 X4, Ensembl Plants 39)
Identifier: 6.2.1.1
Parent bin: Nucleotide metabolism > pyrimidines > ribonucleotide anabolism
Child terms with annotated genes: Nucleotide metabolism > pyrimidines > ribonucleotide anabolism > carbamoyl phosphate synthetase dimer > large subunit (2); Nucleotide metabolism > pyrimidines > ribonucleotide anabolism > carbamoyl phosphate synthetase dimer > small subunit (2)

Nucleotide metabolism > pyrimidines > ribonucleotide anabolism > carbamoyl phosphate synthetase dimer > large subunit (2):
- Gasu_13380 (carbamoyl-phosphate synthase large subunit)
- Gasu_42540 (trifunctional protein carbamoyl-phosphate synthase (glutamine-dependent) / aspartate carbamoyltransferase / dihydroorotase (CAD protein))

Nucleotide metabolism > pyrimidines > ribonucleotide anabolism > carbamoyl phosphate synthetase dimer > small subunit (2):
- Gasu_42540 (trifunctional protein carbamoyl-phosphate synthase (glutamine-dependent) / aspartate carbamoyltransferase / dihydroorotase (CAD protein))
- Gasu_39960
